Glyoxylate and dicarboxylate metabolism - Pantoea eucalypti
KEGG pathway pey00630
Organism: Pantoea eucalypti (Prokaryotes > Bacteria > Enterobacteria > Pantoea)
Projected from a reference pathway through KEGG orthologs, so not all of it need apply to this organism.
Class: Metabolism > Carbohydrate metabolism

Glyoxylate cycle (module M00012, complete in this genome):
1. Acetyl-CoA + Oxaloacetate <=> Citrate. Citrate + CoA <=> Acetyl-CoA + H2O + Oxaloacetate (R00351, EC 2.3.3.1). Catalysed by citrate synthase: EE896_13835.
2. Citrate <=> cis-Aconitate. Citrate <=> cis-Aconitate + H2O (R01325, EC 4.2.1.3). Catalysed by aconitate hydratase: acnA (EE896_08950); aconitate hydratase 2 / 2-methylisocitrate dehydratase: acnB (EE896_15815).
3. cis-Aconitate <=> Isocitrate. Isocitrate <=> cis-Aconitate + H2O (R01900, EC 4.2.1.3). Catalysed by aconitate hydratase: acnA; aconitate hydratase 2 / 2-methylisocitrate dehydratase: acnB.
4. Isocitrate => Glyoxylate. Isocitrate <=> Succinate + Glyoxylate (R00479, EC 4.1.3.1). Catalysed by isocitrate/methylisocitrate lyase: aceA (EE896_17885).
5. Acetyl-CoA + Glyoxylate <=> (S)-Malate. (S)-Malate + CoA <=> Acetyl-CoA + H2O + Glyoxylate (R00472, EC 2.3.3.9). Catalysed by malate synthase: aceB (EE896_17890).
6. (S)-Malate <=> Oxaloacetate. (S)-Malate + NAD+ <=> Oxaloacetate + NADH + H+ (R00342, EC 1.1.1.37). Catalysed by malate dehydrogenase: mdh (EE896_02520).

Further reactions:
2-Phosphoglycolate => Glycolate. 2-Phosphoglycolate + H2O <=> Glycolate + Orthophosphate (R01334, EC 3.1.3.18). Catalysed by phosphoglycolate phosphatase: EE896_01920.
Hydrogen peroxide => Oxygen. 2 Hydrogen peroxide <=> Oxygen + 2 H2O (R00009, EC 1.11.1.6). Catalysed by catalase: katE (EE896_10340).
Glycine => L-Serine. 5,10-Methylenetetrahydrofolate + Glycine + H2O <=> Tetrahydrofolate + L-Serine (R00945, EC 2.1.2.1). Catalysed by glycine hydroxymethyltransferase: EE896_04975.
Hydroxypyruvate => D-Glycerate. D-Glycerate + NAD+ <=> Hydroxypyruvate + NADH + H+ (R01388, EC 1.1.1.29, 1.1.1.81). Catalysed by glycerate dehydrogenase: EE896_20495; glyoxylate/hydroxypyruvate/2-ketogluconate reductase: ghrB (EE896_00110); glyoxylate/hydroxypyruvate reductase: EE896_07325, ghrA (EE896_11605).
Hydroxypyruvate => D-Glycerate. D-Glycerate + NADP+ <=> Hydroxypyruvate + NADPH + H+ (R01392, EC 1.1.1.79, 1.1.1.81). Catalysed by glyoxylate/hydroxypyruvate/2-ketogluconate reductase: ghrB; glyoxylate/hydroxypyruvate reductase: EE896_07325, ghrA.
Glycine => Ammonia. Glycine + Tetrahydrofolate + NAD+ <=> 5,10-Methylenetetrahydrofolate + Ammonia + CO2 + NADH + H+ (R01221, EC 1.4.1.27). Catalysed by glycine cleavage system P protein (glycine dehydrogenase): gcvP (EE896_03860); dihydrolipoyl dehydrogenase: lpdA (EE896_15845); glycine cleavage system T protein (aminomethyltransferase): gcvT (EE896_03850); glycine cleavage system H protein: gcvH (EE896_03855).
Formate <=> CO2. Formate + NAD+ <=> H+ + CO2 + NADH (R00519, EC 1.17.1.9). Catalysed by formate dehydrogenase major subunit: EE896_20840.
Glycolaldehyde <=> Glycolate. Glycolaldehyde + NAD+ + H2O <=> Glycolate + NADH + H+ (R01333, EC 1.2.1.21). Catalysed by lactaldehyde dehydrogenase / glycolaldehyde dehydrogenase: aldA (EE896_09360).
Glycolate <=> Glyoxylate. Glycolate + NADP+ <=> Glyoxylate + NADPH + H+ (R00465, EC 1.1.1.79). Catalysed by glyoxylate/hydroxypyruvate/2-ketogluconate reductase: ghrB; glyoxylate/hydroxypyruvate reductase: EE896_07325, ghrA.
Glycolate <=> Glyoxylate. Glycolate + NAD+ <=> Glyoxylate + NADH + H+ (R00717, EC 1.1.1.29). Catalysed by glycerate dehydrogenase: EE896_20495.
L-Glutamate => L-Glutamine. ATP + L-Glutamate + Ammonia <=> ADP + Orthophosphate + L-Glutamine (R00253, EC 6.3.1.2). Catalysed by glutamine synthetase: EE896_00460.
Hydroxypyruvate <=> 2-Hydroxy-3-oxopropanoate (R01394, EC 5.3.1.22). Catalysed by hydroxypyruvate isomerase: EE896_18790.
D-Glycerate <=> 2-Hydroxy-3-oxopropanoate. D-Glycerate + NAD+ <=> 2-Hydroxy-3-oxopropanoate + NADH + H+ (R01745, EC 1.1.1.60). Catalysed by 2-hydroxy-3-oxopropionate reductase: EE896_04185.
D-Glycerate <=> 2-Hydroxy-3-oxopropanoate. D-Glycerate + NADP+ <=> 2-Hydroxy-3-oxopropanoate + NADPH + H+ (R01747, EC 1.1.1.60). Catalysed by 2-hydroxy-3-oxopropionate reductase: EE896_04185.
D-Glycerate => 2-Phospho-D-glycerate. D-Glycerate + ATP <=> 2-Phospho-D-glycerate + ADP (R08572, EC 2.7.1.165). Catalysed by glycerate 2-kinase: EE896_04190.
Acetate => Acetyl-CoA. ATP + Acetate + CoA <=> AMP + Diphosphate + Acetyl-CoA (R00235, EC 6.2.1.1). Catalysed by acetyl-CoA synthetase: acs (EE896_17595).
4-Hydroxy-2-oxoglutarate <=> Pyruvate + Glyoxylate (R00470, EC 4.1.3.42). Catalysed by 2-dehydro-3-deoxyphosphogluconate aldolase / (4S)-4-hydroxy-2-oxoglutarate aldolase: eda (EE896_08205).
N-Formylderivatives => Formate. N-Formyl-L-glutamate + H2O <=> Formate + L-Glutamate (R00525, EC 3.5.1.68). Catalysed by N-formylglutamate deformylase: hutG (EE896_13310).
N-Formylderivatives => Formate. 10-Formyltetrahydrofolate + H2O <=> Formate + Tetrahydrofolate (R00944, EC 3.5.1.10). Catalysed by formyltetrahydrofolate deformylase: purU (EE896_08710).
Ethylene glycol <=> Glycolaldehyde. Ethylene glycol + NAD+ <=> Glycolaldehyde + NADH + H+ (R01781, EC 1.1.1.77). Catalysed by lactaldehyde reductase: fucO (EE896_20520).
meso-Tartaric acid <=> 2-Hydroxy-3-oxosuccinate. meso-Tartaric acid + NAD+ <=> 2-Hydroxy-3-oxosuccinate + NADH + H+ (R02545, EC 1.1.1.93). Catalysed by tartrate dehydrogenase/decarboxylase / D-malate dehydrogenase: EE896_17405.
(R,R)-Tartaric acid <=> 2-Hydroxy-3-oxosuccinate. (R,R)-Tartaric acid + NAD+ <=> 2-Hydroxy-3-oxosuccinate + NADH + H+ (R06180, EC 1.1.1.93). Catalysed by tartrate dehydrogenase/decarboxylase / D-malate dehydrogenase: EE896_17405.

Modules complete in this genome:
Glyoxylate cycle (M00012)
Glycine cleavage system (M00621)
